Peptidoglycan biosynthesis in Thermobacillus composti KWC4

Class: Cell wall biogenesis. Proteins placed by automatic annotation (unreviewed entries).

Member: D-alanine--D-alanine ligase (EC 6.3.2.4). Genes: ddl (Theco_3029, L0EHI1)
  2 D-alanine + ATP = D-alanyl-D-alanine + ADP + phosphate + H(+) [RHEA:11224]
Member: UDP-N-acetylmuramate dehydrogenase (EC 1.3.1.98). Genes: murB (Theco_2316, L0EF56)
  UDP-N-acetyl-alpha-D-muramate + NADP(+) = UDP-N-acetyl-3-O-(1-carboxyvinyl)-alpha-D-glucosamine + NADPH + H(+) [RHEA:12248]
Member: glutamate racemase (EC 5.1.1.3). Genes: murI (Theco_1391, L0ECX9), murI (Theco_3576, L0EJ12)
  L-glutamate = D-glutamate [RHEA:12813]
Member: UDP-N-acetylmuramoyl-L-alanine--D-glutamate ligase (EC 6.3.2.9). Genes: murD (Theco_2319, L0EGZ5)
  UDP-N-acetyl-alpha-D-muramoyl-L-alanine + D-glutamate + ATP = UDP-N-acetyl-alpha-D-muramoyl-L-alanyl-D-glutamate + ADP + phosphate + H(+) [RHEA:16429]
Member: UDP-N-acetylglucosamine 1-carboxyvinyltransferase (EC 2.5.1.7). Genes: murA (Theco_2315, L0EFG8), murA (Theco_3539, L0EIC2), murA (Theco_3843, L0EJM9)
  phosphoenolpyruvate + UDP-N-acetyl-alpha-D-glucosamine = UDP-N-acetyl-3-O-(1-carboxyvinyl)-alpha-D-glucosamine + phosphate [RHEA:18681]
Member: UDP-N-acetylmuramate--L-alanine ligase (EC 6.3.2.8). Genes: murC (Theco_2563, L0EG47)
  UDP-N-acetyl-alpha-D-muramate + L-alanine + ATP = UDP-N-acetyl-alpha-D-muramoyl-L-alanine + ADP + phosphate + H(+) [RHEA:23372]
Member: UDP-N-acetylmuramoyl-L-alanyl-D-glutamate--2,6-diaminopimelate ligase (EC 6.3.2.13). Genes: murE (Theco_2322, L0EDT5)
  UDP-N-acetyl-alpha-D-muramoyl-L-alanyl-D-glutamate + meso-2,6-diaminopimelate + ATP = UDP-N-acetyl-alpha-D-muramoyl-L-alanyl-gamma-D-glutamyl-meso-2,6-diaminopimelate + ADP + phosphate + H(+) [RHEA:23676]
Member: UDP-N-acetylmuramoyl-tripeptide--D-alanyl-D-alanine ligase (EC 6.3.2.10). Genes: murF (Theco_2321, L0EF60)
  D-alanyl-D-alanine + UDP-N-acetyl-alpha-D-muramoyl-L-alanyl-gamma-D-glutamyl-meso-2,6-diaminopimelate + ATP = UDP-N-acetyl-alpha-D-muramoyl-L-alanyl-gamma-D-glutamyl-meso-2,6-diaminopimeloyl-D-alanyl-D-alanine + ADP + phosphate + H(+) [RHEA:28374]
Member: phospho-N-acetylmuramoyl-pentapeptide-transferase (EC 2.7.8.13). Genes: mraY (Theco_2320, L0EFH4)
  UDP-N-acetyl-alpha-D-muramoyl-L-alanyl-gamma-D-glutamyl-meso-2,6-diaminopimeloyl-D-alanyl-D-alanine + di-trans,octa-cis-undecaprenyl phosphate = di-trans,octa-cis-undecaprenyl diphospho-N-acetyl-alpha-D-muramoyl-L-alanyl-D-glutamyl-meso-2,6-diaminopimeloyl-D-alanyl-D-alanine + UMP [RHEA:28386]
Member: undecaprenyldiphospho-muramoylpentapeptide beta-N-acetylglucosaminyltransferase (EC 2.4.1.227). Genes: murG (Theco_2317, L0EDT0)
  di-trans,octa-cis-undecaprenyl diphospho-N-acetyl-alpha-D-muramoyl-L-alanyl-D-glutamyl-meso-2,6-diaminopimeloyl-D-alanyl-D-alanine + UDP-N-acetyl-alpha-D-glucosamine = di-trans,octa-cis-undecaprenyl diphospho-[N-acetyl-alpha-D-glucosaminyl-(1->4)]-N-acetyl-alpha-D-muramoyl-L-alanyl-D-glutamyl-meso-2,6-diaminopimeloyl-D-alanyl-D-alanine + UDP + H(+) [RHEA:31227]
Other members. Genes: Theco_1917 (L0EED7), Theco_1445 (L0EEM6), Theco_3654 (L0EK83)
